# Vesicle trafficking > post-Golgi trafficking > vesicle tethering > RAB-GTPase membrane association > RAB-GTPase GDP-dissociation inhibitor (RAB-GDI)

Organism: Brassica napus
Source: MapMan bin assignment (PLAZA 5.0)

Genes assigned to this bin (16):
C06p26470, C09p67880, C04p04990, C04p32850, C03p04630, C09p66320, A09p52230, C02p03920, A07p24900, C08p34920, A05p04220, A02p00020, A03p04170, A04p01990, A10p27770, A09p52270

Identifier: 22.3.4.4.2
Parent bin: Vesicle trafficking > post-Golgi trafficking > vesicle tethering > RAB-GTPase membrane association
